Organism: Penicillium subrubescens. Proteins placed by automatic annotation (unreviewed entries).

Other members. Genes: PENSUB_9388 (A0A1Q5TDJ3)

Pathway: chlorophyll degradation (porphyrin-containing compound metabolism) in Penicillium subrubescens.
